# Redox homeostasis > thiol-based redox regulation > thioredoxin activities > nucleoredoxin

Organism: Zea mays
Source: MapMan bin assignment (PLAZA 5.0)

Genes assigned to this bin (7):
LOC100191960, LOC100192725, LOC542360, Zm00001eb056630, Zm00001eb299660, Zm00001eb301290, Zm00001eb430590

Identifier: 10.4.3.8
Parent bin: Redox homeostasis > thiol-based redox regulation > thioredoxin activities
